Organism: Oryza nivara
Source: OnivaraCyc enzyme list, placed on PMN pathways by enzyme name (computationally predicted pathway/genome database)

Reaction steps:
1. 2'-deoxymugineate + 2-oxoglutarate + dioxygen => H+ + mugineate + succinate + CO2 (EC 1.14.11.24)
   enzyme: mugineic acid synthase, encoded by ONIVA07G03060
2. mugineate + 2-oxoglutarate + dioxygen => 3-epihydroxymugineate + succinate + CO2 (EC 1.14.11.25)
   no enzyme is linked to this step in the database
3. 2'-deoxymugineate + 2-oxoglutarate + dioxygen => 3-epihydroxy-2'-deoxymugineate + succinate + CO2 + H+ (EC 1.14.11.25)
   no enzyme is linked to this step in the database

Genes (1): ONIVA07G03060

Pathway name: hydroxylated mugineic acid phytosiderophore biosynthesis

Identifier: PWY-5925
Synonyms: MA biosynthesis
Pathway class: Siderophore and Metallophore Biosynthesis
Linked pathways: 2'-deoxymugineate -> 2'-deoxymugineic acid phytosiderophore biosynthesis
Expected taxonomic range: Poales
Expected taxonomic range: Poales
References: PMID 11117263, 8061321, 11346963, 9952442

Summary (from the reference record of this pathway):
Graminaceous plants use the chelating method for iron absorption also referred to as Fe(III)-phytosiderophore transport or strategy II Fe-uptake. Fe-chelating compounds are secreted into the rhizopshere, these compounds have six coordination sites (3 -COOH, 2 -NH and 1 -OH) that bind to Fe. These compounds are called mugineate family siderophores and seven compounds have been identified. Extensive biochemical and physiological studies have resulted in the entire pathway being worked out along with the corresponding genes being cloned [PMID 8061321]. Variations in the amounts of phytosiderophore secreted leading to increased tolerance in some species allows the possibility of engineering the critical enzymes into non-resistant species[PMID 11346963]. Hordeum vulgare secretes very high amounts of mugineate's including the hydroxylated ones 3-epihydroxy-2'-deoxymugineate and 3-epihydroxymugineate and is also the most resistant to Fe-deficieny [PMID 9952442].
